Organism: Lonicera japonica
Source: MapMan bin assignment (PLAZA 5.0)

Genes assigned to this bin (2):
- Lj1A585G40
- Lj1A585G41

MapMan bin: RNA processing > organelle machinery > post-transcriptional gene expression regulation > plastidial RNA processing factor (PPR287)
Identifier: 16.11.5.6
Parent bin: RNA processing > organelle machinery > post-transcriptional gene expression regulation
